Organism: Hordeum vulgare
Source: MapMan bin assignment (PLAZA 5.0)

Subgroup 1 (3):
Horvu_MOREX_4H01G334700, Horvu_MOREX_3H01G220800, Horvu_MOREX_5H01G006000

Subgroup 2 (3):
Horvu_MOREX_6H01G509200, Horvu_MOREX_7H01G068000, Horvu_MOREX_7H01G187800

MapMan bin: Protein modification > phosphorylation > TKL protein kinase superfamily > LRR-XIII protein kinase families
Identifier: 18.4.1.13
Parent bin: Protein modification > phosphorylation > TKL protein kinase superfamily
Child terms with annotated genes: Protein modification > phosphorylation > TKL protein kinase superfamily > LRR-XIII protein kinase families > protein kinase (LRR-XIIIa) (3); Protein modification > phosphorylation > TKL protein kinase superfamily > LRR-XIII protein kinase families > protein kinase (LRR-XIIIb) (3)
